Organism: Coccidioides immitis RS. Proteins placed by automatic annotation (unreviewed entries).

Sub-pathway: (R)-mevalonate from acetyl-CoA
Step 3 of 3: hydroxymethylglutaryl-CoA reductase (NADPH) (EC 1.1.1.34). Genes: CIMG_04488 (J3KDL1)
  (R)-mevalonate + 2 NADP(+) + CoA = (3S)-3-hydroxy-3-methylglutaryl-CoA + 2 NADPH + 2 H(+) [RHEA:15989]

Pathway: (R)-mevalonate biosynthesis (metabolic intermediate biosynthesis) in Coccidioides immitis RS.
